Glycerophospholipid metabolism in Crocosphaera watsonii WH 8501

Class: Membrane lipid metabolism. Proteins placed by automatic annotation (unreviewed entries).

Member: glycerol-3-phosphate dehydrogenase [NAD(P)(+)] (EC 1.1.1.94); glycerol-3-phosphate dehydrogenase (NAD(+)) (EC 1.1.1.8). Genes: gpsA (CwatDRAFT_0650, Q4BVC2)
  sn-glycerol 3-phosphate + NAD(+) = dihydroxyacetone phosphate + NADH + H(+) [RHEA:11092]
  sn-glycerol 3-phosphate + NADP(+) = dihydroxyacetone phosphate + NADPH + H(+) [RHEA:11096]
